# MELO3C019337 targets

Organism: Cucumis melo
Source: PlantRegMap
Method: promoter scan with the factor's binding motif, no further support

Genes with the motif in their promoter (264):
MELO3C015464 MELO3C002511 MELO3C010258 MELO3C018977 MELO3C005774 MELO3C017728 MELO3C011387 MELO3C018967 MELO3C009800 MELO3C013936 MELO3C006933 MELO3C006661 MELO3C014100 MELO3C009275 MELO3C025233 MELO3C021376 MELO3C027077 MELO3C013108 MELO3C025204 MELO3C015365 MELO3C018929 MELO3C026740 MELO3C007675 MELO3C016382 MELO3C019386
MELO3C024518 MELO3C008055 MELO3C021005 MELO3C013732 MELO3C010956 MELO3C006335 MELO3C020403 MELO3C024782 MELO3C009861 MELO3C010472 MELO3C021898 MELO3C024351 MELO3C010243 MELO3C020632 MELO3C006363 MELO3C022219 MELO3C004603 MELO3C023643 MELO3C023943 MELO3C008154 MELO3C004116 MELO3C005342 MELO3C005437 MELO3C009564 MELO3C016299
MELO3C004569 MELO3C016171 MELO3C022070 MELO3C017241 MELO3C014404 MELO3C015089 MELO3C009749 MELO3C022892 MELO3C006161 MELO3C000569 MELO3C000956 MELO3C010102 MELO3C004492 MELO3C004550 MELO3C003550 MELO3C007110 MELO3C020742 MELO3C007314 MELO3C008017 MELO3C000511 MELO3C004404 MELO3C011995 MELO3C007189 MELO3C012237 MELO3C003681
MELO3C006063 MELO3C007749 MELO3C005295 MELO3C004379 MELO3C020574 MELO3C019551 MELO3C024633 MELO3C021747 MELO3C015040 MELO3C013580 MELO3C018183 MELO3C010571 MELO3C008358 MELO3C025246 MELO3C020522 MELO3C017749 MELO3C024415 MELO3C016872 MELO3C025784 MELO3C009439 MELO3C026712 MELO3C007832 MELO3C026572 MELO3C015795 MELO3C023691
MELO3C006002 MELO3C013705 MELO3C022796 MELO3C020085 MELO3C022812 MELO3C007275 MELO3C022207 MELO3C009414 MELO3C002501 MELO3C017898 MELO3C009397 MELO3C009424 MELO3C019184 MELO3C007464 MELO3C002837 MELO3C016056 MELO3C000201 MELO3C011510 MELO3C020337 MELO3C004467 MELO3C006478 MELO3C012885 MELO3C011508 MELO3C018202 MELO3C008546
MELO3C021822 MELO3C000545 MELO3C022980 MELO3C009400 MELO3C005517 MELO3C026686 MELO3C021040 MELO3C027326 MELO3C002199 MELO3C002826 MELO3C013373 MELO3C015527 MELO3C002409 MELO3C021090 MELO3C019253 MELO3C020075 MELO3C020804 MELO3C007598 MELO3C020834 MELO3C019385 MELO3C013691 MELO3C002678 MELO3C021399 MELO3C026791 MELO3C011933
MELO3C005676 MELO3C023610 MELO3C008347 MELO3C003558 MELO3C011236 MELO3C018181 MELO3C021572 MELO3C012174 MELO3C012103 MELO3C015272 MELO3C003273 MELO3C000758 MELO3C010086 MELO3C020445 MELO3C012801 MELO3C010569 MELO3C022379 MELO3C016736 MELO3C025771 MELO3C005161 MELO3C002651 MELO3C006960 MELO3C005370 MELO3C026647 MELO3C002799
MELO3C014281 MELO3C011736 MELO3C024952 MELO3C011106 MELO3C022159 MELO3C025111 MELO3C015148 MELO3C012236 MELO3C003538 MELO3C003797 MELO3C016603 MELO3C010987 MELO3C026055 MELO3C013460 MELO3C011914 MELO3C011865 MELO3C007026 MELO3C023356 MELO3C022221 MELO3C026270 MELO3C000620 MELO3C003480 MELO3C007889 MELO3C024181 MELO3C012618
MELO3C000770 MELO3C021543 MELO3C009962 MELO3C013937 MELO3C024059 MELO3C009066 MELO3C007821 MELO3C027187 MELO3C002278 MELO3C016052 MELO3C024670 MELO3C012011 MELO3C020046 MELO3C005927 MELO3C024356 MELO3C017278 MELO3C013358 MELO3C014583 MELO3C005734 MELO3C027212 MELO3C027304 MELO3C004544 MELO3C003578 MELO3C014792 MELO3C022202
MELO3C023130 MELO3C013142 MELO3C007154 MELO3C018617 MELO3C016441 MELO3C016071 MELO3C022825 MELO3C005121 MELO3C023176 MELO3C022762 MELO3C009480 MELO3C024648 MELO3C002186 MELO3C025523 MELO3C007577 MELO3C010972 MELO3C016154 MELO3C001697 MELO3C027159 MELO3C011188 MELO3C015266 MELO3C008987 MELO3C019498 MELO3C020308 MELO3C018242
MELO3C022938 MELO3C002740 MELO3C010611 MELO3C018328 MELO3C001959 MELO3C012754 MELO3C020487 MELO3C019199 MELO3C011728 MELO3C014425 MELO3C007501 MELO3C012167 MELO3C025124 MELO3C007478
